L-threonine degradation via oxydo-reductase pathway in Streptomyces alboniger

Class: Amino-acid degradation. Proteins placed by automatic annotation (unreviewed entries).

Sub-pathway: glycine from L-threonine
Step 1 of 2: L-threonine 3-dehydrogenase (EC 1.1.1.103). Genes: tdh (CP975_31345, A0A5J6HMA3)
  L-threonine + NAD(+) = (2S)-2-amino-3-oxobutanoate + NADH + H(+) [RHEA:13161]
Step 2 of 2: glycine C-acetyltransferase (EC 2.3.1.29). Genes: kbl (CP975_31350, A0A5J6HT21)
  glycine + acetyl-CoA = (2S)-2-amino-3-oxobutanoate + CoA [RHEA:20736]
